L-valine biosynthesis in Kribbella solani

Class: Amino-acid biosynthesis. Proteins placed by automatic annotation (unreviewed entries).

Sub-pathway: L-valine from pyruvate
Step 1 of 4: acetolactate synthase (EC 2.2.1.6). Genes: HDA44_000280 (A0A841DHJ6), HDA44_000279 (A0A841DN96)
  2 pyruvate + H(+) = (2S)-2-acetolactate + CO2 [RHEA:25249]
Step 2 of 4: ketol-acid reductoisomerase (NADP(+)) (EC 1.1.1.86); ketol-acid reductoisomerase [NAD(P)(+)] (EC 1.1.1.383). Genes: ilvC (HDA44_000281, A0A841DJT5)
  (2R)-2,3-dihydroxy-3-methylbutanoate + NADP(+) = (2S)-2-acetolactate + NADPH + H(+) [RHEA:22068]
  (2R,3R)-2,3-dihydroxy-3-methylpentanoate + NADP(+) = (S)-2-ethyl-2-hydroxy-3-oxobutanoate + NADPH + H(+) [RHEA:13493]
Step 3 of 4: dihydroxy-acid dehydratase (EC 4.2.1.9). Genes: ilvD (HDA44_002346, A0A841DPZ8)
  (2R)-2,3-dihydroxy-3-methylbutanoate = 3-methyl-2-oxobutanoate + H2O [RHEA:24809]
  (2R,3R)-2,3-dihydroxy-3-methylpentanoate = (S)-3-methyl-2-oxopentanoate + H2O [RHEA:27694]
Step 4 of 4: branched-chain-amino-acid transaminase (EC 2.6.1.42). Genes: HDA44_007086 (A0A841E421)
  L-isoleucine + 2-oxoglutarate = (S)-3-methyl-2-oxopentanoate + L-glutamate [RHEA:24801]
  L-valine + 2-oxoglutarate = 3-methyl-2-oxobutanoate + L-glutamate [RHEA:24813]
  L-leucine + 2-oxoglutarate = 4-methyl-2-oxopentanoate + L-glutamate [RHEA:18321]
Step 4 of 4: branched-chain-amino-acid transaminase (EC 2.6.1.42). Genes: HDA44_000287 (A0A841DJK4)
  L-valine + 2-oxoglutarate = 3-methyl-2-oxobutanoate + L-glutamate [RHEA:24813]
  L-leucine + 2-oxoglutarate = 4-methyl-2-oxopentanoate + L-glutamate [RHEA:18321]
  L-isoleucine + 2-oxoglutarate = (S)-3-methyl-2-oxopentanoate + L-glutamate [RHEA:24801]

Not placed at a step:
Other members. Genes: HDA44_006341 (A0A841E210)
